N-acetylneuraminate degradation in Paenibacillus faecis

Class: Amino-sugar metabolism. Proteins placed by automatic annotation (unreviewed entries).

Sub-pathway: D-fructose 6-phosphate from N-acetylneuraminate
Step 3 of 5: N-acylglucosamine-6-phosphate 2-epimerase (EC 5.1.3.9). Genes: nanE (FRY98_24785, A0A5D0CP60), nanE (FRY98_07340, A0A5D0D0H3)
  an N-acyl-D-glucosamine 6-phosphate = an N-acyl-D-mannosamine 6-phosphate [RHEA:23932]
Step 5 of 5: glucosamine-6-phosphate deaminase (EC 3.5.99.6). Genes: nagB (FRY98_24350, A0A5D0CLS6)
  alpha-D-glucosamine 6-phosphate + H2O = beta-D-fructose 6-phosphate + NH4(+) [RHEA:12172]
